# Vesicle trafficking > post-Golgi trafficking > target membrane fusion > membrane fusion complexes > Qb-type SNARE components

Organism: Lonicera japonica
Source: MapMan bin assignment (PLAZA 5.0)

Vesicle trafficking > post-Golgi trafficking > target membrane fusion > membrane fusion complexes > Qb-type SNARE components > VTI-group component (10):
Lj8P501T3, Lj5C108G5, Lj8P426T13, Lj4A113G73, Lj8P463T9, Lj3P350T13, Lj3P369T12, Lj8A428G25, Lju41A9T71, Lj3C1033T13

Vesicle trafficking > post-Golgi trafficking > target membrane fusion > membrane fusion complexes > Qb-type SNARE components > membrin-group component (1):
- Lj2A112G40

Vesicle trafficking > post-Golgi trafficking > target membrane fusion > membrane fusion complexes > Qb-type SNARE components > GOS-group component (6):
Lj7A532G47, Lj7A533G25, Lj7A730G44, Lj7A730T42, Lj8A735G56, Lj9C567G12

Vesicle trafficking > post-Golgi trafficking > target membrane fusion > membrane fusion complexes > Qb-type SNARE components > NPSN-group component (5):
Lj2A252G53, Lj3A840T139, Lj6A700T85, Lj8C279G4, Lj8C286G7

Vesicle trafficking > post-Golgi trafficking > target membrane fusion > membrane fusion complexes > Qb-type SNARE components > Sec20-group component (1):
Lj6A637G59

Identifier: 22.3.5.1.2
Parent bin: Vesicle trafficking > post-Golgi trafficking > target membrane fusion > membrane fusion complexes
Child terms with annotated genes: Vesicle trafficking > post-Golgi trafficking > target membrane fusion > membrane fusion complexes > Qb-type SNARE components > VTI-group component (10); Vesicle trafficking > post-Golgi trafficking > target membrane fusion > membrane fusion complexes > Qb-type SNARE components > membrin-group component (1); Vesicle trafficking > post-Golgi trafficking > target membrane fusion > membrane fusion complexes > Qb-type SNARE components > GOS-group component (6); Vesicle trafficking > post-Golgi trafficking > target membrane fusion > membrane fusion complexes > Qb-type SNARE components > NPSN-group component (5); Vesicle trafficking > post-Golgi trafficking > target membrane fusion > membrane fusion complexes > Qb-type SNARE components > Sec20-group component (1)
